Lipoprotein biosynthesis (diacylglyceryl transfer) in Sulfurospirillum diekertiae

Class: Protein modification. Proteins placed by automatic annotation (unreviewed entries).

Member: phosphatidylglycerol--prolipoprotein diacylglyceryl transferase (EC 2.5.1.145). Genes: lgt (Sdiek1_0504, A0A1Y0HI84)
  L-cysteinyl-[prolipoprotein] + a 1,2-diacyl-sn-glycero-3-phospho-(1'-sn-glycerol) = an S-1,2-diacyl-sn-glyceryl-L-cysteinyl-[prolipoprotein] + sn-glycerol 1-phosphate + H(+) [RHEA:56712]
